Pyridoxal phosphate biosynthesis in Paralysiella testudinis 26B

Genome GCF_016894345.1 (Betaproteobacteria); 5 of 8 orthologous groups present.

- PdxB, 4-phosphoerythronate dehydrogenase (COG1052; EC 1.1.1.290): JQU52_RS03080 (WP_230339696.1, 316 aa)
  4-phospho-D-erythronate + NAD(+) = (R)-3-hydroxy-2-oxo-4-phosphooxybutanoate + NADH + H(+)
- dxs, Deoxyxylulose-5-phosphate synthase (COG1154; EC 2.2.1.7): JQU52_RS00680 (WP_230339295.1, 629 aa)
  D-glyceraldehyde 3-phosphate + pyruvate + H(+) = 1-deoxy-D-xylulose 5-phosphate + CO2
- pdxA, 4-hydroxy-L-threonine phosphate dehydrogenase PdxA (COG1995; EC 1.1.1.262): JQU52_RS05205 (WP_230340077.1, 339 aa)
  4-(phosphooxy)-L-threonine + NAD(+) = 3-amino-2-oxopropyl phosphate + CO2 + NADH
- pdxJ, Pyridoxine 5'-phosphate synthase PdxJ (COG0854; EC 2.6.99.2): JQU52_RS11595 (WP_230338641.1, 243 aa)
  3-amino-2-oxopropyl phosphate + 1-deoxy-D-xylulose 5-phosphate = pyridoxine 5'-phosphate + phosphate + 2 H2O + H(+)
- pdxH, Pyridoxine/pyridoxamine 5'-phosphate oxidase (COG0259; EC 1.4.3.5): JQU52_RS08085 (WP_230338011.1, 210 aa)
  (1) pyridoxamine 5'-phosphate + O2 + H2O = pyridoxal 5'-phosphate + H2O2 + NH4(+). (2) pyridoxine 5'-phosphate + O2 = pyridoxal 5'-phosphate + H2O2
Not found in this genome: pdxK (COG2240), SNZ1 (COG0214), SNZ2 (COG0311)
